Organism: Rattus norvegicus (translated from human by orthology)

Regulation collected from pathway and interaction resources:
1. Esr2 induces transcription of [this gene product] [HTRI, HTRIdb, ReMap, DoRothEA confidence B; PMID 20034404]
2. Binding partners, no direction known: Gabarapl2 [HINT, IntAct, SPIKE; PMID 17353931, 20562859, 17145710]; Map1lc3b [SPIKE; PMID 20562859]; Map1lc3b2 [SPIKE; PMID 20562859]

Target: Nipsnap2
Identifier: Q5RK08